L-phenylalanine biosynthesis in Parapedobacter luteus

Class: Amino-acid biosynthesis. Proteins placed by automatic annotation (unreviewed entries).

Sub-pathway: phenylpyruvate from prephenate
Step 1 of 1: prephenate dehydratase (EC 4.2.1.51). Genes: SAMN05660226_00676 (A0A1T5AEV2)
  prephenate + H(+) = 3-phenylpyruvate + CO2 + H2O [RHEA:21648]
